Organism: Spirodela polyrhiza
Source: MapMan bin assignment (MapMan store resource 545)

Assembly and nuclear import (4):
spipo4g0027100 spipo3g0023500 spipo4g0096800 spipo6g0018900

Phosphorylation/dephosphorylation (8):
spipo11g0000200, spipo12g0044800, spipo14g0043300, spipo16g0034100, spipo20g0024900, spipo23g0002600, spipo30g0016400, spipo4g0053100

Initiation (28):
spipo0g0085600, spipo0g0137400, spipo0g0151600, spipo10g0027200, spipo11g0065100, spipo14g0039900, spipo15g0023100, spipo16g0006000, spipo17g0030200, spipo17g0036600, spipo19g0021400, spipo19g0035300, spipo1g0037300, spipo22g0032200, spipo22g0039200, spipo23g0034600, spipo28g0017800, spipo29g0025800, spipo29g0025900, spipo30g0003600, spipo3g0043800, spipo3g0048600, spipo4g0027000, spipo6g0012800, spipo7g0016200,
spipo8g0014100, spipo8g0071200, spipo9g0027300

Co-activation (73):
spipo5g0010400, spipo16g0018600, spipo12g0057100, spipo16g0008200, spipo12g0057000, spipo2g0084100, spipo18g0016900, spipo3g0009500, spipo28g0006500, spipo1g0103300, spipo0g0082800, spipo8g0004500, spipo10g0008800, spipo7g0034800, spipo2g0078700, spipo6g0027700, spipo2g0003400, spipo30g0014000, spipo3g0052300, spipo18g0031600, spipo12g0043000, spipo6g0024400, spipo9g0009400, spipo17g0030100, spipo10g0041200,
spipo9g0068300, spipo7g0034700, spipo2g0110900, spipo0g0043000, spipo10g0053300, spipo12g0002600, spipo16g0050900, spipo21g0013800, spipo2g0011200, spipo17g0005400, spipo7g0046300, spipo10g0007500, spipo20g0033600, spipo3g0087600, spipo1g0044000, spipo4g0040800, spipo0g0002800, spipo4g0044900, spipo3g0009600, spipo27g0005100, spipo20g0011100, spipo9g0035000, spipo28g0019900, spipo9g0005400, spipo6g0052100,
spipo2g0003300, spipo27g0020700, spipo3g0093800, spipo21g0012200, spipo7g0047700, spipo14g0040900, spipo29g0026600, spipo3g0023100, spipo9g0021900, spipo0g0111700, spipo22g0014500, spipo3g0105400, spipo15g0033300, spipo8g0065500, spipo8g0024800, spipo12g0045000, spipo3g0055500, spipo15g0029300, spipo5g0019600, spipo3g0023200, spipo7g0023500, spipo3g0014000, spipo29g0005100

Elongation (21):
spipo0g0054900, spipo10g0038700, spipo14g0036900, spipo15g0025800, spipo18g0035100, spipo18g0035200, spipo1g0120800, spipo20g0005200, spipo21g0022500, spipo23g0016000, spipo23g0022700, spipo23g0030400, spipo27g0013900, spipo29g0012800, spipo2g0004300, spipo2g0015300, spipo2g0066300, spipo2g0086800, spipo4g0047700, spipo7g0026200, spipo8g0032500

Termination (10):
spipo0g0041800, spipo10g0002100, spipo10g0002200, spipo12g0064200, spipo13g0030300, spipo1g0015600, spipo21g0003100, spipo24g0019800, spipo3g0092700, spipo8g0029600

Upstream pausing (1):
spipo0g0049400

MapMan bin: RNA biosynthesis > RNA polymerase II-dependent transcription
Identifier: 15.3
Parent bin: RNA biosynthesis
Child terms with annotated genes: RNA biosynthesis > RNA polymerase II-dependent transcription > RNA polymerase-II assembly and nuclear import (4); RNA biosynthesis > RNA polymerase II-dependent transcription > RNA polymerase-II phosphorylation/dephosphorylation (8); RNA biosynthesis > RNA polymerase II-dependent transcription > transcription initiation (28); RNA biosynthesis > RNA polymerase II-dependent transcription > transcription co-activation (73); RNA biosynthesis > RNA polymerase II-dependent transcription > transcription elongation (21); RNA biosynthesis > RNA polymerase II-dependent transcription > transcription termination (10); RNA biosynthesis > RNA polymerase II-dependent transcription > upstream transcription pausing (1)
